Translation factors in Methanocorpusculum labreanum Z

Genome GCF_000015765.1 (Euryarchaeota); 14 of 21 orthologous groups present.

- SUI1, Translation initiation factor 1 (eIF-1/SUI1) (COG0023): MLAB_RS01675 (WP_011832698.1, 101 aa)
- Efp, Translation elongation factor P (EF-P)/translation initiation factor 5A (eIF-5A) (COG0231): MLAB_RS02260 (WP_048061975.1, 127 aa)
- InfA, Translation initiation factor IF-1 (COG0361): MLAB_RS09655 (WP_011833917.1, 105 aa)
- FusA, Translation elongation factor EF-G, a GTPase (COG0480): MLAB_RS08530 (WP_011833978.1, 732 aa)
- InfB, Translation initiation factor IF-2, a GTPase (COG0532): MLAB_RS08050 (WP_011833887.1, 589 aa)
- SUI2, Translation initiation factor 2, alpha subunit (eIF-2alpha) (COG1093): MLAB_RS06870 (WP_011833670.1, 257 aa)
- GCD2, Translation initiation factor 2B subunit, eIF-2B alpha/beta/delta family (COG1184): MLAB_RS02930 (WP_011832932.1, 319 aa)
- eRF1, Peptide chain release factor 1 (eRF1) (COG1503): MLAB_RS07990 (WP_011833876.1, 428 aa)
- GCD7, Translation initiation factor 2, beta subunit (eIF-2beta)/eIF-5 N-terminal domain (COG1601): MLAB_RS06600 (WP_011833621.1, 204 aa)
- TIF6, Translation initiation factor 6 (eIF-6) (COG1976): MLAB_RS07840 (WP_011833846.1, 222 aa)
- EFB1, Translation elongation factor EF-1beta (COG2092): MLAB_RS03300 (WP_011833001.1, 86 aa)
- SelB, Selenocysteine-specific translation elongation factor SelB (COG3276): MLAB_RS04950 (WP_011833312.1, 321 aa)
- TEF1, Translation elongation factor EF-1alpha (GTPase) (COG5256): MLAB_RS07630 (WP_011833809.1, 425 aa)
- GCD11, Translation initiation factor 2, gamma subunit (eIF-2gamma, GTPase) (COG5257): MLAB_RS03470 (WP_011833033.1, 411 aa)
Not found in this genome: TufA (COG0050), Pth (COG0193), PrfA (COG0216), Tsf (COG0264), InfC (COG0290), PrfB (COG1186), PrfC (COG4108)
